DNA damage response > homologous recombination repair (HR) > BRCA1-BARD1 DNA-damage response heterodimer
Oryza sativa Kitaake, MapMan bin assignment (PLAZA 5.0)

Identifier: 14.3.1
Parent bin: DNA damage response > homologous recombination repair (HR)
Child terms with annotated genes: DNA damage response > homologous recombination repair (HR) > BRCA1-BARD1 DNA-damage response heterodimer > component BRCA1/BARD1 (3)

DNA damage response > homologous recombination repair (HR) > BRCA1-BARD1 DNA-damage response heterodimer > component BRCA1/BARD1 (3):
- OsKitaake05g212800
- OsKitaake05g223700
- OsKitaake04g194600
